One subsystem of EMBL GEMs Anaplasma centrale str Israel, a genome-scale metabolic model of Anaplasma centrale str Israel: 10 reactions and 10 genes.
The model file names no subsystems; reactions are grouped by the subsystem or pathway that their identifiers have in BiGG, VMH, KEGG or MetaCyc, so a group may be only a fragment of its pathway.

reaction | equation | compartment | EC | gene rule | PMID
Enolase | D-Glycerate 2-phosphate <=> H2O + Phosphoenolpyruvate | cytosol | 4.2.1.11 | WP_081440560.1 | -
Pyruvate kinase | ADP + H+ + Phosphoenolpyruvate => ATP + Pyruvate | cytosol | 2.7.1.40 | WP_012880900.1 | -
Fructose-bisphosphate aldolase | D-Fructose 1,6-bisphosphate <=> Dihydroxyacetone phosphate + Glyceraldehyde 3-phosphate | cytosol | 4.1.2.13 | WP_041651371.1 | -
Triose-phosphate isomerase | Dihydroxyacetone phosphate <=> Glyceraldehyde 3-phosphate | cytosol | 5.3.1.1 | WP_041651505.1 or WP_081440549.1 | -
Glyceraldehyde-3-phosphate dehydrogenase | Glyceraldehyde 3-phosphate + NAD+ + Phosphate <=> 3-Phospho-D-glyceroyl phosphate + H+ + NADH | cytosol | 1.2.1.59 | WP_012880308.1 | -
Glyceraldehyde-3-phosphate dehydrogenase (NAD(P)+) (phosphorylating) | 3-Phospho-D-glyceroyl phosphate + H+ + NADPH => Glyceraldehyde 3-phosphate + NADP+ + Phosphate | cytosol | 1.2.1.59 | WP_012880308.1 | -
Phosphoglycerate kinase | 3-Phospho-D-glycerate + ATP <=> 3-Phospho-D-glyceroyl phosphate + ADP | cytosol | 2.7.2.3 | WP_081440549.1 | -
Fructose-bisphosphatase | D-Fructose 1,6-bisphosphate + H2O => D-Fructose 6-phosphate + Phosphate | cytosol | 3.1.3.11 | WP_012880492.1 or WP_012880817.1 | -
Glycine-cleavage complex | NAD+ + Dihydrolipolprotein => H+ + NADH + Lipoylprotein | cytosol | 1.8.1.4 | WP_012880619.1 | -
Phosphoglycerate mutase | D-Glycerate 2-phosphate <=> 3-Phospho-D-glycerate | cytosol | 5.4.2.12 | WP_012880616.1 | -

Subsystem: Glycolysis / Gluconeogenesis